A KEGG organism pathway
Organism: Sellimonas catena (Prokaryotes > Bacteria > Clostridia > Sellimonas)
The steps and any description are KEGG's general ones. This genome's genes are matched to them by orthology.
Only part of this genome's gene assignments is listed here.

Reaction sequence 1 (genes listed for only part of it):
1. L-Aspartate => Iminoaspartate. Reaction R00481 or R07410 or R07407.
2. Iminoaspartate => Quinolinate. Quinolinate + 2 H2O + Orthophosphate <=> Iminoaspartate + Glycerone phosphate (R04292, EC 2.5.1.72). Catalysed by quinolinate synthase: nadA (ACI3DN_09305).
3. Quinolinate => Nicotinate D-ribonucleotide. Nicotinate D-ribonucleotide + Diphosphate + CO2 <=> Quinolinate + 5-Phospho-alpha-D-ribose 1-diphosphate (R03348, EC 2.4.2.19). Catalysed by nicotinate-nucleotide pyrophosphorylase (carboxylating): nadC (ACI3DN_09315).
4. Nicotinate D-ribonucleotide <=> Deamino-NAD+. ATP + Nicotinate D-ribonucleotide <=> Diphosphate + Deamino-NAD+ (R03005, EC 2.7.7.18). Catalysed by nicotinate-nucleotide adenylyltransferase: nadD (ACI3DN_13610).
5. Deamino-NAD+ => NAD+. Reaction R00189 or R00257.

Further reactions:
Nicotinate D-ribonucleotide <=> Nicotinate. Nicotinate D-ribonucleotide + Diphosphate + ADP + Orthophosphate <=> Nicotinate + 5-Phospho-alpha-D-ribose 1-diphosphate + ATP + H2O + H+ (R01724, EC 6.3.4.21). Catalysed by nicotinate phosphoribosyltransferase: ACI3DN_08000.
Nicotinamide D-ribonucleotide <=> NAD+. ATP + Nicotinamide D-ribonucleotide <=> Diphosphate + NAD+ (R00137, EC 2.7.7.18). Catalysed by nicotinate-nucleotide adenylyltransferase: nadD.

This pathway is Nicotinate and nicotinamide metabolism - Sellimonas catena.
KEGG pathway scaz00760
Class: Metabolism > Metabolism of cofactors and vitamins
